Organism: Agrococcus jenensis. Proteins placed by automatic annotation (unreviewed entries).

Sub-pathway: (S)-dihydroorotate from bicarbonate
Step 1 of 3: carbamoyl-phosphate synthase (glutamine-hydrolyzing) (EC 6.3.5.5); glutaminase (EC 3.5.1.2). Genes: carA (EDD26_2466, A0A3N2AVM2)
  hydrogencarbonate + L-glutamine + 2 ATP + H2O = carbamoyl phosphate + L-glutamate + 2 ADP + phosphate + 2 H(+) [RHEA:18633]
  L-glutamine + H2O = L-glutamate + NH4(+) [RHEA:15889]
Step 1 of 3: carbamoyl-phosphate synthase (glutamine-hydrolyzing) (EC 6.3.5.5); carbamoyl-phosphate synthase (ammonia) (EC 6.3.4.16). Genes: carB (EDD26_2465, A0A3N2AVL4)
  hydrogencarbonate + L-glutamine + 2 ATP + H2O = carbamoyl phosphate + L-glutamate + 2 ADP + phosphate + 2 H(+) [RHEA:18633]
  hydrogencarbonate + NH4(+) + 2 ATP = carbamoyl phosphate + 2 ADP + phosphate + 2 H(+) [RHEA:18029]
Step 2 of 3: aspartate carbamoyltransferase (EC 2.1.3.2). Genes: pyrB (EDD26_2469, A0A3N2AVT5)
  carbamoyl phosphate + L-aspartate = N-carbamoyl-L-aspartate + phosphate + H(+) [RHEA:20013]
Step 3 of 3: dihydroorotase (EC 3.5.2.3). Genes: pyrC (EDD26_2468, A0A3N2AVL5)
  (S)-dihydroorotate + H2O = N-carbamoyl-L-aspartate + H(+) [RHEA:24296]

Sub-pathway: orotate from (S)-dihydroorotate (quinone route)
Step 1 of 1: dihydroorotate dehydrogenase (quinone) (EC 1.3.5.2). Genes: pyrD (EDD26_2074, A0A3N2AV96)
  (S)-dihydroorotate + a quinone = orotate + a quinol [RHEA:30187]

Sub-pathway: UMP from orotate
Step 1 of 2: orotate phosphoribosyltransferase (EC 2.4.2.10). Genes: pyrE (EDD26_0662, A0A3N2AQN0)
  orotidine 5'-phosphate + diphosphate = orotate + 5-phospho-alpha-D-ribose 1-diphosphate [RHEA:10380]
Step 2 of 2: orotidine-5'-phosphate decarboxylase (EC 4.1.1.23). Genes: EDD26_2464 (A0A3N2AVQ8)
  orotidine 5'-phosphate + H(+) = UMP + CO2 [RHEA:11596]

Pathway: UMP biosynthesis via de novo pathway (pyrimidine metabolism) in Agrococcus jenensis.
